EMBL GEMs Desulfovibrio putealis DSM 16056: Alternate Carbon Metabolism
Organism: Desulfovibrio putealis DSM 16056
59 reactions and 59 genes.
The model file names no subsystems; reactions are grouped by the subsystem or pathway that their identifiers have in BiGG, VMH, KEGG or MetaCyc, so a group may be only a fragment of its pathway.

reaction | equation | compartment | EC | gene rule | PMID
Acetaldehyde:ferredoxin oxidoreductase | Acetaldehyde + H2O + Ferredoxin (oxidized form 4:2) → Acetate + 3 H+ + Ferredoxin (reduced form 4:2) | cytosol | - | WP_027190813.1 | -
Butyraldehyde:ferredoxin oxidoreductase | Butanal + H2O + Ferredoxin (oxidized form 4:2) ⇌ Butyrate (n-C4:0) + 3 H+ + Ferredoxin (reduced form 4:2) | cytosol | - | WP_027190813.1 | -
Pyruvate synthase | 2-Oxobutanoate + CoA + Ferredoxin (oxidized form 4:2) ⇌ CO2 + H+ + Propanoyl-CoA + Ferredoxin (reduced form 4:2) | cytosol | - | WP_027190306.1 and WP_027190307.1 and WP_027190308.1 and WP_027190309.1 | -
4-methyl-2-oxopentaoate dehydrogenase (ferredoxin) | 4-Methyl-2-oxopentanoate + CoA + Ferredoxin (oxidized form 4:2) ⇌ CO2 + H+ + Isovaleryl-CoA + Ferredoxin (reduced form 4:2) | cytosol | - | WP_027190306.1 and WP_027190307.1 and WP_027190308.1 and WP_027190309.1 | -
3-methyl-2-oxobutanoate dehydrogenase (ferredoxin) | 3-Methyl-2-oxobutanoate + CoA + Ferredoxin (oxidized form 4:2) ⇌ CO2 + H+ + Isobutyryl-CoA + Ferredoxin (reduced form 4:2) | cytosol | - | WP_027190306.1 and WP_027190307.1 and WP_027190308.1 and WP_027190309.1 | -
3-methyl-2-oxopentanoate dehydrogenase (ferredoxin) | (S)-3-Methyl-2-oxopentanoate + CoA + Ferredoxin (oxidized form 4:2) ⇌ CO2 + H+ + 2-Methylbutanoyl-CoA + Ferredoxin (reduced form 4:2) | cytosol | - | WP_027190306.1 and WP_027190307.1 and WP_027190308.1 and WP_027190309.1 | -
Phosphate acetyltransferase | Phosphate + Propanoyl-CoA → CoA + Propanoyl phosphate | cytosol | 2.3.1.8 | WP_027191110.1 | -
Propionate kinase | ADP + Propanoyl phosphate ⇌ ATP + Propionate (n-C3:0) | cytosol | 2.7.2.15 | WP_027191111.1 | -
Acetate-CoA ligase (ADP-forming) | ATP + CoA + Propionate (n-C3:0) → ADP + Phosphate + Propanoyl-CoA | cytosol | 6.2.1.13 | WP_027190276.1 | -
N-Acetylneuraminate lyase | N-Acetylneuraminate → N-Acetyl-D-mannosamine + Pyruvate | cytosol | 4.1.3.3 | - | -
N-acetyl-D-mannosamine kinase | N-Acetyl-D-mannosamine + ATP → N-Acetyl-D-mannosamine 6-phosphate + ADP + H+ | cytosol | 2.7.1.60 | - | -
N-acetylmannosamine 6-phosphate epimerase | N-Acetyl-D-mannosamine 6-phosphate ⇌ N-Acetyl-D-glucosamine 6-phosphate | cytosol | 5.1.3.9 | - | -
Alcohol dehydrogenase (methanol) | Methanol + NAD+ ⇌ Formaldehyde + H+ + NADH | cytosol | 1.1.1.244 | WP_027189950.1 | -
Alcohol dehydrogenase (glycerol) | D-Glyceraldehyde + H+ + NADH ⇌ Glycerol + NAD+ | cytosol | 1.1.1.72 | WP_027190105.1 | -
Glycerol dehydrogenase | Glycerol + NAD+ → Dihydroxyacetone + H+ + NADH | cytosol | 1.1.1.6 | WP_027192337.1 | -
Alcohol dehydrogenase (butanol) | NAD+ + Butanol ⇌ Butanal + H+ + NADH | cytosol | 1.1.1, 1.1.1.- | WP_027189950.1 or WP_027190105.1 | -
Aldehyde dehydrogenase (acetaldehyde, NAD) | Acetaldehyde + H2O + NAD+ → Acetate + 2 H+ + NADH | cytosol | 1.2.1.5 | WP_027192222.1 | -
Allantoate amidohydrolase | Allantoate + 2 H+ + 2 H2O → CO2 + 2 Ammonium + (-)-Ureidoglycolate | cytosol | 3.5.3.9 | - | -
L-fucose isomerase | D Arabinose ⇌ D-Ribulose | cytosol | 5.3.1.3 | WP_043644324.1 | -
3,5-cyclic-nucleotide phosphodiesterase | H2O + Cyclic diguanosine monophosphate → H+ + 5-Phosphoguanylyl(3->5)guanosine | cytosol | - | WP_027189598.1 or WP_027190698.1 or WP_027191560.1 or WP_027191830.1 or WP_027192474.1 or WP_043645574.1 or WP_051271520.1 or WP_051271926.1 or WP_051272403.1 or WP_051272483.1 or WP_084502061.1 or WP_084502300.1 or WP_084502375.1 or WP_084502515.1 | -
Cytidine hydrolase | Cytidine + H2O → Cytosine + D-Ribose | cytosol | 3.2.2.8 | - | -
Beta-fructofuranosidase | H2O + Sucrose 6-phosphate → D-Fructose + D-Glucose 6-phosphate | cytosol | 3.2.1.26 | - | -
Hexokinase (D-fructose:ATP) | ATP + D-Fructose → ADP + D-Fructose 6-phosphate + H+ | cytosol | 2.7.1.4 | - | -
D-fructose 6-phosphate phosphatase | D-Fructose 6-phosphate + H2O → D-Fructose + Phosphate | cytosol | - | WP_084502395.1 | -
Xylose isomerase | D-Glucose ⇌ D-Fructose | cytosol | 5.3.1.5 | - | -
Mannose-6-phosphate isomerase | D-Mannose 6-phosphate ⇌ D-Fructose 6-phosphate | cytosol | 5.3.1.8 | WP_084502641.1 | -
Phosphoglucomutase | D-Glucose 1-phosphate ⇌ D-Glucose 6-phosphate | cytosol | 5.4.2.5 | WP_027190845.1 | -
Glycerol-3-phosphate dehydrogenase (NADP) | Glycerol 3-phosphate + NADP+ ⇌ Dihydroxyacetone phosphate + H+ + NADPH | cytosol | 1.1.1.94 | WP_027190996.1 | -
Alkaline phosphatase | Dihydroxyacetone phosphate + H2O → Dihydroxyacetone + Phosphate | cytosol | 3.1.3.2 | WP_051272606.1 | -
Glycerol-3-phosphatase | Glycerol 3-phosphate + H2O → Glycerol + Phosphate | cytosol | 3.1.3.21 | WP_084502395.1 | -
Galactokinase | ATP + D-Galactose ⇌ ADP + Alpha-D-Galactose 1-phosphate + H+ | cytosol | 2.7.1.6 | - | -
Hydroxypyruvate isomerase | Hydroxypyruvate ⇌ 2-Hydroxy-3-oxopropanoate | cytosol | 5.3.1.22 | WP_027192281.1 | -
Tartronate semialdehyde reductase | 2-Hydroxy-3-oxopropanoate + H+ + NADH ⇌ (R)-Glycerate + NAD+ | cytosol | 1.1.1.60 | WP_027192280.1 | -
Hydroxypyruvate reductase (NADH) | H+ + Hydroxypyruvate + NADH → (R)-Glycerate + NAD+ | cytosol | 1.1.1.81 | WP_027189486.1 or WP_027191327.1 | -
Hydroxypyruvate reductase (NADPH) | H+ + Hydroxypyruvate + NADPH → (R)-Glycerate + NADP+ | cytosol | 1.1.1.81 | WP_027189486.1 | -
Lacaldehyde reductase (S-propane-1,2-diol forming) | H+ + L-Lactaldehyde + NADH ⇌ (S)-Propane-1,2-diol + NAD+ | cytosol | 1.1.1.77 | WP_027192073.1 | -
Malate decarboxylating oxidoreductase (decarboxylating) | D-Malate + NAD+ → CO2 + NADH + Pyruvate | cytosol | 1.1.1.83 | WP_051272735.1 | -
Phenylacetate-CoA ligase | ATP + CoA + Phenylacetic acid → AMP + Phenylacetyl-CoA + Diphosphate | cytosol | 6.2.1.30 | WP_027189812.1 or WP_027190126.1 or WP_027190486.1 or WP_043645260.1 | -
Phosphoglycolate phosphatase | 2-Phosphoglycolate + H2O → Glycolate + Phosphate | cytosol | 3.1.3.18 | WP_027189401.1 or WP_027190480.1 or WP_027191927.1 | -
Glycolate oxidase | Glycolate + Menaquinone 8 → Glyoxylate + Menaquinol 8 | cytosol | - | WP_027189641.1 and WP_027191258.1 | -
Phosphomannomutase | D-Mannose 1-phosphate ⇌ D-Mannose 6-phosphate | cytosol | 5.4.2.8 | WP_027190605.1 or WP_051272414.1 | -
Mannose 6-phosphate phosphatase | H2O + D-Mannose 6-phosphate → D-Mannose + Phosphate | cytosol | - | WP_084502395.1 | -
Propanal:ferredoxin oxidoreductase | H2O + Propanal + Ferredoxin (oxidized form 4:2) → 3 H+ + Propionate (n-C3:0) + Ferredoxin (reduced form 4:2) | cytosol | - | WP_027190813.1 | -
Ribose 5-phosphate phosphatase | H2O + Alpha-D-Ribose 5-phosphate → Phosphate + D-Ribose | cytosol | - | WP_084502395.1 | -
L(+)-tartrate dehydratase | L-tartrate → H2O + Oxaloacetate | cytosol | 4.2.1.32 | WP_027192647.1 and WP_027192648.1 | -
UDPglucose 4-epimerase | UDPglucose ⇌ UDPgalactose | cytosol | 5.1.3.2 | WP_027189715.1 or WP_027190411.1 or WP_027191207.1 or WP_043645294.1 | -
Amylomaltase (maltotriose) | Maltose + Maltotriose → D-Glucose + Maltotetraose | cytosol | 2.4.1.25 | WP_027189393.1 | -
Amylomaltase (maltotetraose) | Maltose + Maltotetraose → D-Glucose + Maltopentaose | cytosol | 2.4.1.25 | WP_027189393.1 | -
Amylomaltase (maltopentaose) | Maltose + Maltopentaose → D-Glucose + Maltohexaose | cytosol | 2.4.1.25 | WP_027189393.1 | -
Amylomaltase (maltohexaose) | Maltose + Maltohexaose → D-Glucose + Maltoheptaose | cytosol | 2.4.1.25 | WP_027189393.1 | -
Maltooligosyltrehalose synthase (maltoheptaose) | Maltoheptaose → Maltopentaosyltrehalose | cytosol | - | WP_051271572.1 | -
Maltooligosyltrehalose trehalohydrolase (maltopentaosyltrehalose) | H2O + Maltopentaosyltrehalose → Maltopentaose + Trehalose | cytosol | - | WP_027189883.1 | -
Maltooligosyltrehalose synthase (maltopentaose) | Maltopentaose → Maltotriosyltrehalose | cytosol | - | WP_051271572.1 | -
Maltooligosyltrehalose trehalohydrolase (maltotriosyltrehalose) | H2O + Maltotriosyltrehalose → Maltotriose + Trehalose | cytosol | - | WP_027189883.1 | -
Maltose trehalose isomerase | Trehalose ⇌ Maltose | cytosol | 5.4.99.16 | WP_043644290.1 | -
Maltooligosyltrehalose synthase (maltohexaose) | Maltohexaose → Maltotetraosyltrehalose | cytosol | - | WP_051271572.1 | -
Maltooligosyltrehalose trehalohydrolase (maltotetraosyltrehalose) | H2O + Maltotetraosyltrehalose → Maltotetraose + Trehalose | cytosol | - | WP_027189883.1 | -
Maltooligosyltrehalose synthase (maltotetraose) | Maltotetraose → Maltosyltrehalose | cytosol | - | WP_051271572.1 | -
Maltooligosyltrehalose trehalohydrolase (maltosyltrehalose) | H2O + Maltosyltrehalose → Maltose + Trehalose | cytosol | - | WP_027189883.1 | -